Target: Myh15
Organism: Rattus norvegicus (translated from human by orthology)
Evidence: text mining, prediction, high-throughput screens or automatic expansion of pathway diagrams; not curated as such by hand
Identifier: A0A0G2JY53

Text-mined or predicted regulation:
- Transcription factors without a cited paper, each regulates transcription of Myh15: A0A8I5ZMQ8, A6IHU9, Esr1, Fos, Foxa1, Gata2, Gata3, Tal1 [PAZAR, DoRothEA confidence D]; Meis1, Otx2 [ReMap, DoRothEA confidence D]